Organism: Psychrosphaera haliotis. Proteins placed by automatic annotation (unreviewed entries).

Sub-pathway: malonyl-CoA from acetyl-CoA
Step 1 of 1: biotin carboxylase (EC 6.3.4.14). Genes: accC (GNP35_09940, A0A6N8F9F4)
  N(6)-biotinyl-L-lysyl-[protein] + hydrogencarbonate + ATP = N(6)-carboxybiotinyl-L-lysyl-[protein] + ADP + phosphate + H(+) [RHEA:13501]
Step 1 of 1: acetyl-CoA carboxytransferase (EC 2.1.3.15). Genes: accA (GNP35_02975, A0A6N8F9S4), accD (GNP35_06295, A0A6N8FAH0)
  N(6)-carboxybiotinyl-L-lysyl-[protein] + acetyl-CoA = N(6)-biotinyl-L-lysyl-[protein] + malonyl-CoA [RHEA:54728]

Pathway: malonyl-CoA biosynthesis (lipid metabolism) in Psychrosphaera haliotis.
